# Glyoxylate and dicarboxylate metabolism - Pseudooceanicola antarcticus S2H3
KEGG pathway panf00630
Organism: Pseudooceanicola antarcticus S2H3
Projected from a reference pathway through KEGG orthologs, so not all of it need apply to this organism.
Only part of this genome's gene assignments is listed here.
Class: Metabolism > Carbohydrate metabolism

Reactions:
- (R)-Methylmalonyl-CoA <=> Succinyl-CoA (R00833, EC 5.4.99.2). Catalysed by methylmalonyl-CoA mutase: scpA (PspS2H3_30160).
- Glycine => Ammonia. Glycine + Tetrahydrofolate + NAD+ <=> 5,10-Methylenetetrahydrofolate + Ammonia + CO2 + NADH + H+ (R01221, EC 1.4.1.27). Catalysed by dihydrolipoyl dehydrogenase: lpdA_1 (PspS2H3_11950), lpdA_2 (PspS2H3_26210); glycine cleavage system T protein (aminomethyltransferase): gcvT (PspS2H3_29170).
- Acetate => Acetyl-CoA. ATP + Acetate + CoA <=> AMP + Diphosphate + Acetyl-CoA (R00235, EC 6.2.1.1). Catalysed by acetyl-CoA synthetase: acs (PspS2H3_05730).
- N-Formylderivatives => Formate. 10-Formyltetrahydrofolate + H2O <=> Formate + Tetrahydrofolate (R00944, EC 3.5.1.10). Catalysed by formyltetrahydrofolate deformylase: purU (PspS2H3_37260).
